Malonyl-CoA biosynthesis in Kluyvera genomosp. 2

Class: Lipid metabolism. Proteins placed by automatic annotation (unreviewed entries).

Sub-pathway: malonyl-CoA from acetyl-CoA
Step 1 of 1: biotin carboxylase (EC 6.3.4.14). Genes: accC (C8256_12840, A0A2T2Y208)
  N(6)-biotinyl-L-lysyl-[protein] + hydrogencarbonate + ATP = N(6)-carboxybiotinyl-L-lysyl-[protein] + ADP + phosphate + H(+) [RHEA:13501]
Step 1 of 1: acetyl-CoA carboxytransferase (EC 2.1.3.15). Genes: accA (C8256_07980, A0A2T2Y4U8), accD (C8256_01265, A0A2T2Y7Y6)
  N(6)-carboxybiotinyl-L-lysyl-[protein] + acetyl-CoA = N(6)-biotinyl-L-lysyl-[protein] + malonyl-CoA [RHEA:54728]
